ITPR1
Organism: Homo sapiens
Evidence: text mining, prediction, high-throughput screens or automatic expansion of pathway diagrams; not curated as such by hand
Identifier: Q14643
Protein name: Inositol 1,4,5-trisphosphate-gated calcium channel ITPR1

Text-mined or predicted regulation:
BSG (Basigin) acts on ITPR1 [Sparser; PMID 26498680]
CD36 (Platelet glycoprotein 4) acts on ITPR1 [REACH; PMID 32516742]
NGF (Beta-nerve growth factor) acts on ITPR1 [REACH; PMID 29789638]
PRKDC (DNA-dependent protein kinase catalytic subunit) acts on ITPR1 [NetworKIN; PMID 17570479]
PRKG2 (cGMP-dependent protein kinase 2) acts on ITPR1 [Sparser; PMID 30052626]
RPS6KA3 (Ribosomal protein S6 kinase alpha-3) acts on ITPR1 [NetworKIN; PMID 17570479]
SRC (Proto-oncogene tyrosine-protein kinase Src) acts on ITPR1 [Sparser; PMID 24904548]
TESPA1 (Protein TESPA1) acts on ITPR1 [REACH, Sparser; PMID 28598420]
ESR1 (Estrogen receptor) induces transcription of ITPR1 [ExTRI, PAZAR, ReMap, DoRothEA confidence B; PMID 19515975, 23884412]
AR (Androgen receptor) regulates transcription of ITPR1 [HTRIdb, ReMap, DoRothEA confidence D; PMID 20610535]
FOSB+JUN complex induces transcription of ITPR1 [ExTRI; PMID 22686291]
FOSB+JUNB complex induces transcription of ITPR1 [ExTRI; PMID 22686291]
FOSB+JUND complex induces transcription of ITPR1 [ExTRI; PMID 22686291]
FOSL1+JUN complex induces transcription of ITPR1 [ExTRI; PMID 22686291]
FOSL1+JUNB complex induces transcription of ITPR1 [ExTRI; PMID 22686291]
FOSL1+JUND complex induces transcription of ITPR1 [ExTRI; PMID 22686291]
FOSL2+JUN complex induces transcription of ITPR1 [ExTRI; PMID 22686291]
FOSL2+JUNB complex induces transcription of ITPR1 [ExTRI; PMID 22686291]
FOSL2+JUND complex induces transcription of ITPR1 [ExTRI; PMID 22686291]
FOS+JUN complex induces transcription of ITPR1 [ExTRI; PMID 22686291]
FOS+JUNB complex induces transcription of ITPR1 [ExTRI; PMID 22686291]
FOS+JUND complex induces transcription of ITPR1 [ExTRI; PMID 22686291]
JUN complex induces transcription of ITPR1 [ExTRI; PMID 22686291]
JUNB complex induces transcription of ITPR1 [ExTRI; PMID 22686291]
JUNB+JUND complex induces transcription of ITPR1 [ExTRI; PMID 22686291]
JUND complex induces transcription of ITPR1 [ExTRI; PMID 22686291]
JUN+JUNB complex induces transcription of ITPR1 [ExTRI; PMID 22686291]
JUN+JUND complex induces transcription of ITPR1 [ExTRI; PMID 22686291]
KAT5 (Histone acetyltransferase KAT5) induces transcription of ITPR1 [ExTRI; PMID 20351180]
KAT7 (Histone acetyltransferase KAT7) induces transcription of ITPR1 [ExTRI; PMID 20351180]
MYC (Myc proto-oncogene protein) induces transcription of ITPR1 [ENCODE-distal, ExTRI, ReMap, DoRothEA confidence D; PMID 18413597]
NEUROD2 (Neurogenic differentiation factor 2) induces transcription of ITPR1 [ExTRI, GEREDB; PMID 10098882]
NFATC4 (Nuclear factor of activated T-cells, cytoplasmic 4) induces transcription of ITPR1 [ExTRI; PMID 22686291]
TP53 (Cellular tumor antigen p53) induces transcription of ITPR1 [ExTRI; PMID 20351180]
Transcription factors without a cited paper, each regulates transcription of ITPR1: ADNP, AHR, ARID3A, ARNT, ATF1, ATF3, ATF7, BATF, BCL11A, BHLHE40, CEBPD, CEBPG, CLOCK, CREB1, CREB3, CREB3L1, ERG, ESR2, ESRRA, FOXA2, FOXM1, FOXO1, GABPA, GFI1B, GLYR1, HIF1A, HMBOX1, HNF4G, IRF1, IRF2, IRF4, KDM5B, KLF1, KLF13, LYL1, MAF, MAFB, MAFF, MAFG, MEIS1, MEIS2, MNT, NCOA1, NCOA2, NCOA3, NFE2, NFE2L2, NFKB1, NFKB2, NFYA, NME2, NR2C2, NR2F2, NR2F6, NR3C1, NR4A1, NR5A2, ONECUT1, PAX8, PBX2, PBX3, PDX1, PKNOX1, POU2F2, POU5F1, PROX1, RBPJ, RELA, RUNX1, RXRA, SATB1, SETDB1, SMAD1, SOX6, STAT2, STAT5A, TBX21, TCF12, TCF3, TCF7, TCF7L2, TERF1, TWIST1, USF1, VDR, YY1, ZBTB11, ZHX1, ZNF175, ZNF217, ZNF24, ZNF318, ZNF384, ZNF584, ZNF644, ZNF750 [ReMap, DoRothEA confidence D]; CCNT2, E2F6, EP300, GTF2F1, HDAC2, PRDM1, RAD21, REST, SIRT6, SMARCC1, SMC3 [ENCODE-distal]; CEBPA, ETS1, FOXA1, FOXP1, GATA3, HNF4A, STAT1, TFAP2C, ZNF263 [PAZAR, ReMap, DoRothEA confidence B]; CEBPB, FOSL1, GATA1, JUN, JUNB, JUND, MAFK, MAX, STAT3 [ENCODE-distal, ReMap, DoRothEA confidence D]; CTCF, FOS, GATA2, SPI1, TAL1 [ENCODE-distal, PAZAR, ReMap, DoRothEA confidence B]; E2F1, EGR1 [PAZAR, DoRothEA confidence D]; EBF1, MEF2A, PGR, SRF, ZEB2 [ARACNe-GTEx, ReMap, DoRothEA confidence C]; FOXK2, NFIC, RUNX2, RUNX3, SPIB [JASPAR, ReMap, DoRothEA confidence C]; IKZF1, STAT5B, THAP11, ZNF143 [HOCOMOCO, ReMap, DoRothEA confidence C]; MITF [ARACNe-GTEx, JASPAR, PAZAR, ReMap, DoRothEA confidence A]; SIX2, TEAD4 [HOCOMOCO, JASPAR, ReMap, DoRothEA confidence C]; TAF1 [ENCODE-proximal]; TBP [ENCODE-distal, ENCODE-proximal, JASPAR, ReMap, DoRothEA confidence C]
Phosphorylation at Tyr353 by TESPA1 [REACH, Sparser; PMID 28598420]; CD36 [REACH; PMID 32516742]; SRC [Sparser; PMID 24904548]; BSG [Sparser; PMID 26498680]
Phosphorylation at Ser1764 by NGF [REACH; PMID 29789638]; PRKG2 [Sparser; PMID 30052626]